Acetyl-CoA biosynthesis in Deinococcus deserti VCD115

Class: Metabolic intermediate biosynthesis. Proteins placed by automatic annotation (unreviewed entries).

Sub-pathway: acetyl-CoA from acetate
Step 2 of 2: phosphate acetyltransferase (EC 2.3.1.8). Genes: Deide_23230 (C1D088)
  acetyl-CoA + phosphate = acetyl phosphate + CoA [RHEA:19521]
